Hexose metabolism in Deinococcus gobiensis I-0

Class: Carbohydrate metabolism. Proteins placed by automatic annotation (unreviewed entries).

Member: aldose 1-epimerase (EC 5.1.3.3). Genes: mro (DGo_PA0295, H8H0C9)
  alpha-D-glucose = beta-D-glucose [RHEA:10264]
